Organism: Olea europaea
Source: MapMan bin assignment (PLAZA 5.0)

Genes assigned to this bin (41):
Oeu001093.1, Oeu003375.1, Oeu004298.1, Oeu004634.1, Oeu005315.1, Oeu010012.1, Oeu012437.1, Oeu012447.1, Oeu013092.1, Oeu014381.1, Oeu015085.1, Oeu015244.1, Oeu018603.1, Oeu019316.1, Oeu021622.1, Oeu023831.1, Oeu025039.1, Oeu025282.1, Oeu029350.1, Oeu030850.1, Oeu031328.1, Oeu032747.1, Oeu032749.1, Oeu032943.1, Oeu035599.1,
Oeu036573.1, Oeu040355.1, Oeu042476.2, Oeu044211.1, Oeu045209.1, Oeu045210.1, Oeu045212.1, Oeu045652.2, Oeu046167.1, Oeu048464.1, Oeu048465.1, Oeu052770.1, Oeu053755.1, Oeu054656.1, Oeu055835.1, Oeu056527.1

MapMan bin: RNA biosynthesis > transcriptional regulation > Homeobox  transcription factor superfamily > transcription factor (WOX)
Identifier: 15.5.3.6
Parent bin: RNA biosynthesis > transcriptional regulation > Homeobox  transcription factor superfamily
